Glycolysis in Paenibacillus vortex V453

Class: Carbohydrate degradation. Proteins placed by automatic annotation (unreviewed entries).

Sub-pathway: D-glyceraldehyde 3-phosphate and glycerone phosphate from D-glucose
Step 2 of 4: glucose-6-phosphate isomerase (EC 5.3.1.9). Genes: pgi (PVOR_28014, A0A2R9SNG7)
  alpha-D-glucose 6-phosphate = beta-D-fructose 6-phosphate [RHEA:11816]
Step 3 of 4: 6-phosphofructokinase (EC 2.7.1.11). Genes: pfkA (PVOR_24779, A0A2R9SQA9)
  beta-D-fructose 6-phosphate + ATP = beta-D-fructose 1,6-bisphosphate + ADP + H(+) [RHEA:16109]

Sub-pathway: D-glyceraldehyde 3-phosphate from glycerone phosphate
Step 1 of 1: triose-phosphate isomerase (EC 5.3.1.1). Genes: tpiA (PVOR_03235, A0A2R9T146)
  D-glyceraldehyde 3-phosphate = dihydroxyacetone phosphate [RHEA:18585]

Sub-pathway: pyruvate from D-glyceraldehyde 3-phosphate
Step 2 of 5: phosphoglycerate kinase (EC 2.7.2.3). Genes: pgk (PVOR_03230, A0A2R9T170)
  (2R)-3-phosphoglycerate + ATP = (2R)-3-phospho-glyceroyl phosphate + ADP [RHEA:14801]
Step 3 of 5: phosphoglycerate mutase (2,3-diphosphoglycerate-dependent) (EC 5.4.2.11); phosphoglycerate mutase (2,3-diphosphoglycerate-independent) (EC 5.4.2.12). Genes: gpmI (PVOR_03240, A0A2R9T150)
  (2R)-2-phosphoglycerate = (2R)-3-phosphoglycerate [RHEA:15901]
Step 4 of 5: phosphopyruvate hydratase (EC 4.2.1.11). Genes: eno (PVOR_03245, A0A2R9T1B3)
  (2R)-2-phosphoglycerate = phosphoenolpyruvate + H2O [RHEA:10164]
Step 5 of 5: pyruvate kinase (EC 2.7.1.40). Genes: PVOR_26493 (A0A2R9SP90), PVOR_07795 (A0A2R9SXP8)
  pyruvate + ATP = phosphoenolpyruvate + ADP + H(+) [RHEA:18157]
